# Cell wall organisation > lignin > monolignol biosynthesis > cinnamoyl-CoA reductase (CCR)

Organism: Beta vulgaris subsp. vulgaris
Source: MapMan bin assignment (MapMan store resource 534)

Genes assigned to this bin (1):
- bv9_223090_jjqj

Identifier: 21.6.1.5
Parent bin: Cell wall organisation > lignin > monolignol biosynthesis
